Organism: Rothia mucilaginosa DY-18. Proteins placed by automatic annotation (unreviewed entries).

Sub-pathway: L-tryptophan from chorismate
Step 1 of 5: anthranilate synthase (EC 4.1.3.27). Genes: trpE (RMDY18_11620, D2NTL8)
  chorismate + L-glutamine = anthranilate + pyruvate + L-glutamate + H(+) [RHEA:21732]
Step 2 of 5: anthranilate phosphoribosyltransferase (EC 2.4.2.18). Genes: trpD (RMDY18_10510, D2NTA7)
  N-(5-phospho-beta-D-ribosyl)anthranilate + diphosphate = 5-phospho-alpha-D-ribose 1-diphosphate + anthranilate [RHEA:11768]
Step 4 of 5: indole-3-glycerol-phosphate synthase (EC 4.1.1.48). Genes: trpC (RMDY18_11610, D2NTL7)
  1-(2-carboxyphenylamino)-1-deoxy-D-ribulose 5-phosphate + H(+) = (1S,2R)-1-C-(indol-3-yl)glycerol 3-phosphate + CO2 + H2O [RHEA:23476]
Step 5 of 5: tryptophan synthase (EC 4.2.1.20). Genes: trpB (RMDY18_08280, D2NSN4), trpA (RMDY18_08290, D2NSN5)
  (1S,2R)-1-C-(indol-3-yl)glycerol 3-phosphate + L-serine = D-glyceraldehyde 3-phosphate + L-tryptophan + H2O [RHEA:10532]

Pathway: L-tryptophan biosynthesis (amino-acid biosynthesis) in Rothia mucilaginosa DY-18.
